A KEGG organism pathway
Organism: Oenococcus oeni (Prokaryotes > Bacteria > Bacilli > Oenococcus)
Projected from a reference pathway through KEGG orthologs, so not all of it need apply to this organism.

[Reactions]
UDP-glucose <=> UDP-glucuronate. UDP-glucose + H2O + 2 NAD+ <=> UDP-glucuronate + 2 NADH + 2 H+ (R00286, EC 1.1.1.22). Catalysed by UDPglucose 6-dehydrogenase: OEOE_1737.
Xylitol <=> D-Xylulose. Xylitol + NAD+ <=> D-Xylulose + NADH + H+ (R01896, EC 1.1.1.14). Catalysed by L-iditol 2-dehydrogenase: OEOE_1780, OEOE_0394.
D-Glucose 1-phosphate => UDP-glucose. UTP + D-Glucose 1-phosphate <=> Diphosphate + UDP-glucose (R00289, EC 2.7.7.9). Catalysed by UTP--glucose-1-phosphate uridylyltransferase: OEOE_0565.
L-Gulonate <=> D-Fructuronate. L-Gulonate + NAD+ <=> D-Fructuronate + NADH + H+ (R10848, EC 1.1.1.380). Catalysed by L-gulonate 5-dehydrogenase: OEOE_1707.
2-Dehydro-3-deoxy-D-gluconate <=> (4S)-4,6-Dihydroxy-2,5-dioxohexanoate. 2-Dehydro-3-deoxy-D-gluconate + NAD+ <=> (4S)-4,6-Dihydroxy-2,5-dioxohexanoate + NADH + H+ (R01542, EC 1.1.1.127). Catalysed by 2-dehydro-3-deoxy-D-gluconate 5-dehydrogenase: OEOE_1671.
D-Ribulose 5-phosphate <=> D-Xylulose 5-phosphate (R01529, EC 5.1.3.1). Catalysed by ribulose-phosphate 3-epimerase: OEOE_0790.

Name of this pathway: Pentose and glucuronate interconversions - Oenococcus oeni
KEGG pathway ooe00040
Class: Metabolism > Carbohydrate metabolism
